Response to cold temperature

Organism: Saccharum spontaneum
Source: Plant Reactome R-SSP-8879007; GO: response to cold (GO:0009409)

Inferred computationally, by protein orthology, from the curated rice pathway; names of forms and residue numbers follow that pathway's proteins.

Part of: Responses to stimuli: abiotic stimuli and stresses

Steps (the source gives no order; links and order are inferred where one step's product is used by another):

Step 1. expression of ICE1 homolog
Outputs: Sspon.03G0027710-2C
Location: nucleoplasm
Next: step 2

Step 2. expression of MYB15 homolog
Outputs: Homologues of MYB15 homolog
Location: nucleoplasm
Negative regulators: Sspon.03G0027710-2C
Where:
  Homologues of MYB15 homolog = any of Sspon.05G0013100-3P, Sspon.05G0013100-2P

Step 3. expression of LOS2 homolog
Outputs: Homologues of LOS2 homolog
Location: nucleoplasm
Where:
  Homologues of LOS2 homolog = any of LOS2 homolog (Sspon.07G0033790-1C), LOS2 homolog (Sspon.07G0033790-2D)
Next: step 4

Step 4. expression of ZAT10 homolog
Outputs: Sspon.02G0029820-4D
Location: nucleoplasm
Negative regulators: Homologues of LOS2 homolog

Step 5. expression of ZAT12 homolog
Outputs: Homologues of ZAT12 homolog
Location: nucleoplasm
Where:
  Homologues of ZAT12 homolog = any of Sspon.03G0003150-2C, Sspon.03G0003150-1A

Step 6. expression of CTB1
Outputs: Homologues of CTB1
Location: nucleoplasm
Where:
  Homologues of CTB1 = any of Sspon.05G0002800-3D, Sspon.05G0002800-1A, Sspon.05G0002800-1P

Step 7. expression of HVA1 homolog
Outputs: HVA1 homolog (Sspon.07G0003050-1A)
Location: vacuolar lumen

Step 8. expression of FR6
Outputs: Sspon.01G0060120-1D
Location: nucleoplasm

Participating genes (13): Sspon.01G0060120-1D, Sspon.02G0029820-4D, Sspon.03G0003150-1A, Sspon.03G0003150-2C, Sspon.03G0027710-2C, Sspon.05G0002800-1A, Sspon.05G0002800-1P, Sspon.05G0002800-3D, Sspon.05G0013100-2P, Sspon.05G0013100-3P, Sspon.07G0003050-1A, Sspon.07G0033790-1C, Sspon.07G0033790-2D